Pathway: Aldosterone synthesis and secretion - Dipodomys ordii (Ord's kangaroo rat)
KEGG pathway dord04925
Organism: Dipodomys ordii (Ord's kangaroo rat) (Eukaryotes > Animals > Mammals > Rodents)
Derived from the reference map by orthology, which does not show that the pathway is active here.
Class: Organismal Systems > Endocrine system

Interactions and regulation (reference wiring, genes placed by orthology)
- Agt activates Agtr1.
- Agtr1 activates Gnaq/Gna11.
- Gnaq/Gna11 activates Plcb2 group (Plcb2, Plcb1, Plcb4, Plcb3).
- Plcb2 group activates D-myo-Inositol 1,4,5-trisphosphate and Diacylglycerol.
- Plcb2 group indirectly inhibits Kcnk3/Kcnk9.
- D-myo-Inositol 1,4,5-trisphosphate activates Itpr1/Itpr2/Itpr3.
- Diacylglycerol activates Prkca group (Prkca, Prkcb, Prkcg, Prkce).
- Prkca group acts indirectly on Prkd3/Prkd2/Prkd1 (phosphorylation).
- Prkd3/Prkd2/Prkd1 activates the complex of Atf1 + Creb1 group (Creb1, Atf2, Atf4, Creb3l4, Creb3l2, Creb3l3, Creb3, Creb3l1, Creb5, Atf6b) by phosphorylation.
- Calcium cation activates Calml3 group (Calml3, Calml5, Calml4, Calm1, Calm2, Calml6, Calm3).
- Calml3 group activates Camk1 group (Camk1, Camk1d, Camk1g, Camk2d, Camk2a, Camk2g, Camk2b, Camk4).
- Camk1 group activates the complex of Atf1 + Creb1 group by phosphorylation.
- Nr4a2 induces expression of Star.
- Nr4a1 induces expression of Star.
- Creb1 group induces expression of Star.
- Pomc is linked to Mc2r (relation type not given).
- Mc2r activates Gnas/105991667 [GNAS].
- Gnas/105991667 [GNAS] activates Adcy1 group (Adcy1, Adcy2, Adcy3, Adcy4, Adcy5, Adcy6, Adcy7, Adcy8, Adcy9).
- Adcy1 group activates 3',5'-Cyclic AMP.
- 3',5'-Cyclic AMP activates Prkacb/Prkaca.
- Prkacb/Prkaca activates the complex of Atf1 + Creb1 group by phosphorylation.
- Nppa activates Npr1.
- Npr1 activates 3',5'-Cyclic GMP.
- 3',5'-Cyclic GMP activates Pde2a.

Genes
- 105991916: 3 beta-hydroxysteroid dehydrogenase/Delta 5-->4-isomerase type 4-like isoform X1 [K00070; EC 1.1.1.145, 5.3.3.1]
- 105991917: 3 beta-hydroxysteroid dehydrogenase type 3-like isoform X1 [K00070; EC 1.1.1.145, 5.3.3.1]
- 105982351: cholesterol side-chain cleavage enzyme, mitochondrial [K00498; EC 1.14.15.6]
- 105999853: steroid 21-hydroxylase [K00513; EC 1.14.14.16]
- Atp1a1 (105991925): sodium/potassium-transporting ATPase subunit alpha-1 [K01539; EC 7.2.2.13]
- 105996415: sodium/potassium-transporting ATPase subunit alpha-4-like [K01539; EC 7.2.2.13]
- Atp1a2 (105996538): sodium/potassium-transporting ATPase subunit alpha-2 [K01539; EC 7.2.2.13]
- Atp1a3 (105998060): sodium/potassium-transporting ATPase subunit alpha-3 [K01539; EC 7.2.2.13]
- Atp1b2 (105983410): sodium/potassium-transporting ATPase subunit beta-2 [K01540]
- Atp1b1 (105985138): sodium/potassium-transporting ATPase subunit beta-1 [K01540]
- Atp1b4 (105986982): protein ATP1B4 isoform X1 [K01540]
- 105995211: sodium/potassium-transporting ATPase subunit beta [K01540]
- Atp1b3 (105995971): sodium/potassium-transporting ATPase subunit beta-3 [K01540]
- Calml3 (105980475): calmodulin-like protein 3 [K02183]
- Calml5 (105980483): calmodulin-like protein 5 [K02183]
- Calml4 (105982262): calmodulin-like protein 4 isoform X1 [K02183]
- Calm1 (105984794): calmodulin [K02183]
- Calm2 (105986867): calmodulin [K02183]
- Calml6 (105997102): LOW QUALITY PROTEIN: calmodulin-like protein 6 [K02183]
- Calm3 (105998081): calmodulin [K02183]
- Prkca (106003156): protein kinase C alpha type [K02677; EC 2.7.11.13]
- Agtr1 (105996000): type-1 angiotensin II receptor [K04166]
- Mc2r (105993800): melanocortin 2 receptor [K04200]
- Prkacb (105987133): cAMP-dependent protein kinase catalytic subunit beta isoform X1 [K04345; EC 2.7.11.11]
- Prkaca (105999274): cAMP-dependent protein kinase catalytic subunit alpha [K04345; EC 2.7.11.11]
- Atf4 (105992070): cyclic AMP-dependent transcription factor ATF-4 [K04374]
- Atf2 (105995552): cyclic AMP-dependent transcription factor ATF-2 isoform X1 [K04450]
- Nr4a1 (105987566): nuclear receptor subfamily 4 group A member 1 [K04465]
- Camk2d (105991220): calcium/calmodulin-dependent protein kinase type II subunit delta isoform X1 [K04515; EC 2.7.11.17]
- Camk2a (105992583): calcium/calmodulin-dependent protein kinase type II subunit alpha isoform X1 [K04515; EC 2.7.11.17]
- Camk2g (105992642): calcium/calmodulin-dependent protein kinase type II subunit gamma [K04515; EC 2.7.11.17]
- Camk2b (105998261): calcium/calmodulin-dependent protein kinase type II subunit beta [K04515; EC 2.7.11.17]
- Gnas (105991666): guanine nucleotide-binding protein G(s) subunit alpha isoform X1 [K04632]
- 105991667: neuroendocrine secretory protein 55-like [K04632]
- Gnaq (105987253): guanine nucleotide-binding protein G(q) subunit alpha [K04634]
- Gna11 (105990272): guanine nucleotide-binding protein subunit alpha-11 [K04635]
- Cacna1c (105991064): voltage-dependent L-type calcium channel subunit alpha-1C [K04850]
- Cacna1d (105996591): voltage-dependent L-type calcium channel subunit alpha-1D isoform X1 [K04851]
- Cacna1f (105997824): voltage-dependent L-type calcium channel subunit alpha-1F [K04853]
- Cacna1g (106001938): voltage-dependent T-type calcium channel subunit alpha-1G isoform X1 [K04854]
- Cacna1h (105981926): voltage-dependent T-type calcium channel subunit alpha-1H [K04855]
- Cacna1i (105992022): voltage-dependent T-type calcium channel subunit alpha-1I [K04856]
- Cacna1s (105986412): voltage-dependent L-type calcium channel subunit alpha-1S [K04857]
- Kcnk3 (105983588): potassium channel subfamily K member 3 [K04914]
- Kcnk9 (105992332): potassium channel subfamily K member 9 [K04919]
- Itpr1 (105981338): inositol 1,4,5-trisphosphate receptor type 1 isoform X1 [K04958]
- Itpr2 (106001099): inositol 1,4,5-trisphosphate receptor type 2 isoform X1 [K04959]
- Itpr3 (105999871): inositol 1,4,5-trisphosphate receptor type 3 isoform X1 [K04960]
- Kcnj5 (105980699): potassium inwardly-rectifying channel subfamily J member 5 [K04999]
- Pomc (105983652): proopiomelanocortin [K05228]
- Atp2b2 (105981289): plasma membrane calcium-transporting ATPase 2 isoform X1 [K05850; EC 7.2.2.10]
- Atp2b4 (105986503): plasma membrane calcium-transporting ATPase 4 [K05850; EC 7.2.2.10]
- Atp2b1 (105987569): plasma membrane calcium-transporting ATPase 1 [K05850; EC 7.2.2.10]
- Atp2b3 (106000115): plasma membrane calcium-transporting ATPase 3 [K05850; EC 7.2.2.10]
- Plcb2 (105981148): 1-phosphatidylinositol 4,5-bisphosphate phosphodiesterase beta-2 [K05858; EC 3.1.4.11]
- Plcb1 (105981715): 1-phosphatidylinositol 4,5-bisphosphate phosphodiesterase beta-1 isoform X1 [K05858; EC 3.1.4.11]
- Plcb4 (105981749): 1-phosphatidylinositol 4,5-bisphosphate phosphodiesterase beta-4 [K05858; EC 3.1.4.11]
- Plcb3 (105989246): 1-phosphatidylinositol 4,5-bisphosphate phosphodiesterase beta-3 [K05858; EC 3.1.4.11]
- Camk4 (105988651): LOW QUALITY PROTEIN: calcium/calmodulin-dependent protein kinase type IV [K05869; EC 2.7.11.17]
- Creb1 (105980592): cyclic AMP-responsive element-binding protein 1 isoform X1 [K05870]
- Prkd3 (105983567): serine/threonine-protein kinase D3 [K06070; EC 2.7.11.13]
- Prkd2 (105998079): serine/threonine-protein kinase D2 [K06070; EC 2.7.11.13]
- Prkd1 (105998659): serine/threonine-protein kinase D1 [K06070; EC 2.7.11.13]
- Lipe (105997968): hormone-sensitive lipase isoform X1 [K07188; EC 3.1.1.79]
- Adcy1 (105998287): adenylate cyclase type 1 [K08041; EC 4.6.1.1]
- Adcy2 (105983849): adenylate cyclase type 2 [K08042; EC 4.6.1.1]
- Adcy3 (105983683): adenylate cyclase type 3 isoform X1 [K08043; EC 4.6.1.1]
- Adcy4 (105992475): adenylate cyclase type 4 [K08044; EC 4.6.1.1]
- Adcy5 (105987907): adenylate cyclase type 5 [K08045; EC 4.6.1.1]
- Adcy6 (105987548): adenylate cyclase type 6 [K08046; EC 4.6.1.1]
- Adcy7 (105994440): adenylate cyclase type 7 isoform X1 [K08047; EC 4.6.1.1]
- Adcy8 (105992323): adenylate cyclase type 8 isoform X1 [K08048; EC 4.6.1.1]
- Adcy9 (105981874): adenylate cyclase type 9 [K08049; EC 4.6.1.1]
- Nr4a2 (105994529): nuclear receptor subfamily 4 group A member 2 isoform X1 [K08558]
- Camk1 (105981398): calcium/calmodulin-dependent protein kinase type 1 isoform X1 [K08794; EC 2.7.11.17]
- Camk1d (105984436): calcium/calmodulin-dependent protein kinase type 1D [K08794; EC 2.7.11.17]
- Camk1g (105984820): calcium/calmodulin-dependent protein kinase type 1G [K08794; EC 2.7.11.17]
- Creb5 (105991729): cyclic AMP-responsive element-binding protein 5 isoform X1 [K09047]
- Creb3l4 (105984920): cyclic AMP-responsive element-binding protein 3-like protein 4 [K09048]
- Creb3l2 (105989574): cyclic AMP-responsive element-binding protein 3-like protein 2 [K09048]
- Creb3l3 (105990397): cyclic AMP-responsive element-binding protein 3-like protein 3 [K09048]
- Creb3 (105993372): cyclic AMP-responsive element-binding protein 3 isoform X1 [K09048]
- Creb3l1 (105996036): cyclic AMP-responsive element-binding protein 3-like protein 1 [K09048]
- Atf6b (105999821): cyclic AMP-dependent transcription factor ATF-6 beta [K09049]
- Atf1 (105987424): cyclic AMP-dependent transcription factor ATF-1 [K09053]
- Agt (105984546): angiotensinogen [K09821]
- Npr1 (105984966): atrial natriuretic peptide receptor 1 [K12323; EC 4.6.1.2]
- Nppa (105997441): natriuretic peptide A [K12334]
- Ldlr (105999060): low-density lipoprotein receptor [K12473]
- Daglb (105990881): sn1-specific diacylglycerol lipase beta [K13806; EC 3.1.1.116]
- Dagla (105995278): sn1-specific diacylglycerol lipase alpha [K13806; EC 3.1.1.116]
- Scarb1 (105990715): scavenger receptor class B, member 1 [K13885]
- Orai1 (105990658): calcium release-activated calcium channel protein 1 [K16056]
- Star (105992342): steroidogenic acute regulatory protein, mitochondrial [K16931]
- Prkce (105986806): protein kinase C epsilon type [K18050; EC 2.7.11.13]
- Pde2a (105984057): cGMP-dependent 3',5'-cyclic phosphodiesterase isoform X1 [K18283; EC 3.1.4.17]
- Prkcb (105981822): protein kinase C beta type [K19662; EC 2.7.11.13]
- Prkcg (105994311): protein kinase C gamma type isoform X1 [K19663; EC 2.7.11.13]
